Organism: Phytophthora ramorum. Proteins placed by automatic annotation (unreviewed entries).

Sub-pathway: 5-amino-1-(5-phospho-D-ribosyl)imidazole-4-carboxylate from 5-amino-1-(5-phospho-D-ribosyl)imidazole (carboxylase route)
Step 1 of 1: phosphoribosylaminoimidazole carboxylase (EC 4.1.1.21). Genes: Phyra41525 (H3G5G0)
  5-amino-1-(5-phospho-D-ribosyl)imidazole-4-carboxylate + H(+) = 5-amino-1-(5-phospho-beta-D-ribosyl)imidazole + CO2 [RHEA:10792]

Sub-pathway: 5-amino-1-(5-phospho-D-ribosyl)imidazole-4-carboxamide from 5-amino-1-(5-phospho-D-ribosyl)imidazole-4-carboxylate
Step 1 of 2: phosphoribosylaminoimidazolesuccinocarboxamide synthase (EC 6.3.2.6). Genes: Phyra75838 (H3GIF4)
  5-amino-1-(5-phospho-D-ribosyl)imidazole-4-carboxylate + L-aspartate + ATP = (2S)-2-[5-amino-1-(5-phospho-beta-D-ribosyl)imidazole-4-carboxamido]succinate + ADP + phosphate + 2 H(+) [RHEA:22628]
Step 2 of 2: adenylosuccinate lyase (EC 4.3.2.2). Genes: Phyra71195 (H3G8H8)
  N(6)-(1,2-dicarboxyethyl)-AMP = fumarate + AMP [RHEA:16853]
  (2S)-2-[5-amino-1-(5-phospho-beta-D-ribosyl)imidazole-4-carboxamido]succinate = 5-amino-1-(5-phospho-beta-D-ribosyl)imidazole-4-carboxamide + fumarate [RHEA:23920]

Sub-pathway: N(1)-(5-phospho-D-ribosyl)glycinamide from 5-phospho-alpha-D-ribose 1-diphosphate
Step 1 of 2: amidophosphoribosyltransferase (EC 2.4.2.14). Genes: Phyra71901 (H3G9Y9)
  5-phospho-beta-D-ribosylamine + L-glutamate + diphosphate = 5-phospho-alpha-D-ribose 1-diphosphate + L-glutamine + H2O [RHEA:14905]

Not placed at a step:
Other members. Genes: Phyra38584 (H3G4X3), Phyra71046 (H3G863), Phyra71606 (H3G9D6), Phyra84973 (H3H3C1)

Pathway: IMP biosynthesis via de novo pathway (purine metabolism) in Phytophthora ramorum.
